# Excitatory Neural Signalling Through 5-HTR 7 and Serotonin (SMP0108217, PW109259)

Organism: Rattus norvegicus
Category: Protein Pathway / Neurological Signaling; Kinase Signaling; Gene Regulatory; Cellular Response
Propagated by homology from SMP0000311

## Description
The 5-HT7 receptor is primarily found in the CNS, GI tract, and blood vessels. Serotonin is the primary ligand of the 5-HT7 receptor, which activates G(s) proteins associated with the receptor and leads to the activation of adenylyl cyclase and production of the secondary messenger cyclic adenosine monophosphate (cAMP). cAMP activates protein kinase A, phosphorylating downstream effectors that lead to specific cellular responses which mediate physiological functions such as thermoregulation, circadian rhythm, learning and memory, sleep, and potentially mood.

## Proteins
5-hydroxytryptamine receptor 7 (Htr7, P97936); Serine/threonine-protein phosphatase PP1-alpha catalytic subunit (Ppp1ca, P62138); Cyclic AMP-responsive element-binding protein 1 (Creb1, P15337); Guanine nucleotide-binding protein G(s) subunit alpha isoforms short (Gnas, Q9Z1R8); Guanine nucleotide-binding protein G(I)/G(S)/G(T) subunit beta-1 (Gnb1, Q9QWG8); Guanine nucleotide-binding protein G(I)/G(S)/G(O) subunit gamma-11 (Gng11, Q4V8M0); cAMP-dependent protein kinase catalytic subunit beta (Prkacb, P68182)

## Metabolites
Adenosine triphosphate; Guanosine diphosphate; Guanosine triphosphate; Phosphate; Pyrophosphate; Serotonin; cAMP

## Reactions and transport
1. Cyclic AMP-responsive element-binding protein 1 (Creb1) + Phosphate => Cyclic AMP-responsive element-binding protein 1 (Creb1); catalysed by Serine/threonine-protein phosphatase PP1-alpha catalytic subunit (Ppp1ca); EC 3.1.3.16; in Nucleus
2. Cyclic AMP-responsive element-binding protein 1 (Creb1) => Cyclic AMP-responsive element-binding protein 1 (Creb1) + Phosphate; catalysed by cAMP-dependent protein kinase catalytic subunit beta (Prkacb); EC 2.7.11.11; in Nucleus
3. Transport: Serotonin [Extracellular Space] => Serotonin [Cytosol]; transporter: 5-hydroxytryptamine receptor 7 (Htr7)
4. 5-hydroxytryptamine receptor 7 (Htr7) + Guanosine triphosphate => Guanosine diphosphate + 5-hydroxytryptamine receptor 7 (Htr7) + Guanine nucleotide-binding protein gamma-beta (Gng11, Gnb1) + Unknown; catalysed by Guanine nucleotide-binding protein alpha-beta-gamma (Gnas, Gng11, Gnb1); in Cell Membrane
5. Phosphate + Unknown => Unknown; catalysed by Serine/threonine-protein phosphatase PP1-alpha catalytic subunit (Ppp1ca); EC 3.1.3.16; in Nucleus
6. Unknown => Phosphate + Unknown; catalysed by cAMP-dependent protein kinase catalytic subunit beta (Prkacb); EC 2.7.11.11; in Nucleus
7. Adenosine triphosphate => Pyrophosphate + cAMP; EC 4.6.1.1; in Cytosol
8. cAMP => cAMP-dependent protein kinase catalytic subunit beta (Prkacb) + cAMP; catalysed by cAMP-dependent protein kinase catalytic subunit beta (Prkacb); EC 2.7.11.11; in Cytosol

## Linked pathways
Excitatory Neurotransmission via cAMP-dependent protein kinase catalytic subunit beta

## References
PMID 1719547, PMID 7761832, PMID 21596131, PMID 3086867, PMID 2820999, PMID 8486667, PMID 1610898, PMID 9521123, PMID 22673903, PMID 1650776, PMID 2177460, PMID 7751917, PMID 2521922, PMID 1831258, PMID 1646483, PMID 8397408, PMID 8517926, PMID 8398139